Gut microbiome atlas model msp_0750: Exchange and demand reactions
Organism: unclassified Lachnoclostridium (metagenomic species pangenome msp_0750)
142 reactions.

Boundary reactions, boundary, both ways: Cl-; Cu2+; Mg; Ca2+; H2O; H2; Fe2+; fe3; L-Alanine; L-Arginine; L-Asparagine; L-Aspartate; L-Cysteine; L-Glutamate; L-Glutamine; L-Histidine; L-Isoleucine; L-Leucine; L-Lysine; L-Methionine; L-Phenylalanine; L-Threonine; L-Tryptophan; L-Tyrosine; L-Valine; Glycine; L-Proline; Mn2+; Co2+; Folate; H+; Zn2+; L-Serine.

Boundary reactions, boundary, closed by default: Sulfate; Nitrite; O2; H2S; Allantoin; Amylotriose; BIOT; Cytidine; Cytosine; D-Alanine; Deoxyguanosine; Deoxyinosine; Deoxyuridine; Glycerol; GSH; Guanine; Homocysteine; L-Inositol; Ornithine; PPi; XAN; (R)-3-Hydroxybutanoate; 5'-Deoxyadenosine; Calomide; Carnosine; Cbl; Citrate; Cys-Gly; Dulcose; Glycolaldehyde; Maltohexaose; Methanol; N-Acetyl-D-glucosamine; Putrescine; Salicin; Sorbitol; Spermidine; Taurine; Thiamin; TRHL; Tryptamine; Tyramine; Ursin; Oxidized glutathione; Adenine; Nicotinamide; D-Glutamate; N-Acetyl-D-mannosamine; Siroheme; Menaquinone 7; 2-Demethylmenaquinone 8; Menaquinone 8; Ubiquinone-8; Neu5Ac; Nicotinamide ribonucleotide; 1,2-Diacyl-sn-glycerol dioctadecanoyl; Oxalate; D-Mannitol; Arabinan; Amylose; Melitose; H2O2; Sulfite.

Boundary reactions, boundary, leaves the system: NH3; Biomass; Butyrate; D-Lactate; Ethanol; Formate; L-Lactate; Propionate; CO2; Acetate; Succinate; Acetaldehyde; Choline; Acetoacetate; Formaldehyde; Fumarate; indol; Isovaleric acid.

Boundary reactions, boundary, enters the system: Phosphate; D-Glucose; Adenosine; AMP; Deoxyadenosine; D-Ribose; Heme; HYXN; Inosine; LACT; L-Arabinose; Maltose; Niacin; Pyridoxal; Riboflavin; Sucrose; Thymidine; Thyminose; Uracil; Uridine; Nitrate; PAN; D-Fructose; D-Mannose; beta D-Galactose; Starch; Melibiose; N2.